Protein lipoylation via exogenous pathway in Panagrellus redivivus

Class: Protein modification. Proteins placed by automatic annotation (unreviewed entries).

Other members. Genes: A0A7E4ZWY9
